Pathway: Autophagy - other - Lachancea thermotolerans
KEGG pathway lth04136
Organism: Lachancea thermotolerans (Eukaryotes > Fungi > Ascomycetes > Saccharomycetes)
The steps and any description are KEGG's general ones. This genome's genes are matched to them by orthology.
Class: Cellular Processes > Transport and catabolism

Interactions and regulation (reference wiring, genes placed by orthology):
KLTH0B08800g [RAPTOR] binds KLTH0C02486g [MTOR].
KLTH0C02486g [MTOR] binds KLTH0H12122g [MLST8].
The complex of KLTH0B08800g [RAPTOR] + KLTH0C02486g [MTOR] + KLTH0H12122g [MLST8] inhibits the complex of KLTH0E06754g [ULK2] + KLTH0A00704g [ATG13] + KLTH0E14784g [ATG11] by phosphorylation.
The complex of KLTH0B08800g [RAPTOR] + KLTH0C02486g [MTOR] + KLTH0H12122g [MLST8] activates KLTH0D08360g [IGBP1].
KLTH0D08360g [IGBP1] activates KLTH0H02354g [PPP2C].
KLTH0H02354g [PPP2C] inhibits the complex of KLTH0E06754g [ULK2] + KLTH0A00704g [ATG13] + KLTH0E14784g [ATG11] by dephosphorylation.
KLTH0E06754g [ULK2] activates KLTH0A00704g [ATG13].
KLTH0A00704g [ATG13] binds KLTH0E14784g [ATG11].
KLTH0F08404g [PIK3C3] activates 1-Phosphatidyl-D-myo-inositol by phosphorylation.
KLTH0D11000g [ATG5] binds KLTH0H06644g [ATG12].
The complex of KLTH0H06644g [ATG12] + KLTH0D11000g [ATG5] indirectly activates KLTH0C06490g [GABARAP].
The complex of KLTH0H06644g [ATG12] + KLTH0D11000g [ATG5] activates KLTH0A05720g [ATG3].
KLTH0A05720g [ATG3] activates KLTH0C06490g [GABARAP].
KLTH0B08272g [ATG4] activates KLTH0C06490g [GABARAP].
KLTH0B08272g [ATG4] inhibits the complex of KLTH0C06490g [GABARAP] + Phosphatidylethanolamine.
KLTH0H00572g [ATG7] activates KLTH0H06644g [ATG12] and KLTH0C06490g [GABARAP].

Genes:
KLTH0B08800g: ubiquitin-binding TORC1 subunit KOG1 [K07204]
KLTH0C02486g: phosphatidylinositol kinase-related protein kinase TOR1 [K07203; EC 2.7.11.1]
KLTH0H12122g: TOR complex subunit LST8 [K08266]
KLTH0E06754g: serine/threonine protein kinase ATG1 [K08269; EC 2.7.11.1]
KLTH0A00704g: serine/threonine protein kinase regulatory subunit ATG13 [K08331]
KLTH0E14784g: autophagy protein ATG11 [K08330]
KLTH0D08360g: KLTH0D08360p [K17606]
KLTH0H02354g: phosphoprotein phosphatase 2A catalytic subunit PPH22 [K04382; EC 3.1.3.16]
KLTH0H01760g: autophagy protein ATG9 [K17907]
KLTH0H00330g: KLTH0H00330p [K17906]
KLTH0E13420g: KLTH0E13420p [K17908]
KLTH0H12870g: phosphoinositide binding protein ATG18 [K17908]
KLTH0D09900g: beclin 1 [K08334]
KLTH0F08404g: phosphatidylinositol 3-kinase VPS34 [K00914; EC 2.7.1.137]
KLTH0E15026g: ubiquitin-binding serine/threonine protein kinase VPS15 [K08333; EC 2.7.11.1]
KLTH0H06644g: KLTH0H06644p [K08336]
KLTH0D11000g: KLTH0D11000p [K08339]
KLTH0H00572g: KLTH0H00572p [K08337]
KLTH0A05720g: KLTH0A05720p [K08343]
KLTH0C06490g: ubiquitin-like protein ATG8 [K08341]
KLTH0B08272g: cysteine protease ATG4 [K08342; EC 3.4.22.-]
